# Fatty acid biosynthesis - Chenopodium album (lamb's quarters)
KEGG pathway calb00061
Organism: Chenopodium album (lamb's quarters)
Derived from the reference map by orthology, which does not show that the pathway is active here.
Only part of this genome's gene assignments is listed here.
Class: Metabolism > Lipid metabolism

## Reactions
* Acetyl-[acyl-carrier protein] + Malonyl-[acyl-carrier protein] => Acetoacetyl-[acp]. Acetyl-[acyl-carrier protein] + Malonyl-[acyl-carrier protein] <=> Acetoacetyl-[acp] + CO2 + Acyl-carrier protein (R04355, EC 2.3.1.179). Catalysed by 3-oxoacyl-[acyl-carrier-protein] synthase II: LOC145559407 (145559407), LOC145580014 (145580014), LOC145580224 (145580224), LOC145587397 (145587397), LOC145610304 (145610304), LOC145612549 (145612549), LOC145621608 (145621608), LOC145636128 (145636128).
* But-2-enoyl-[acyl-carrier protein] <=> Butyryl-[acp]. Butyryl-[acp] + NADP+ <=> But-2-enoyl-[acyl-carrier protein] + NADPH + H+ (R04430, EC 1.3.1.-). Catalysed by mitochondrial enoyl-[acyl-carrier protein] reductase / trans-2-enoyl-CoA reductase: LOC145617374 (145617374), LOC145624493 (145624493).
* Butyryl-[acp] + Malonyl-[acyl-carrier protein] => 3-Oxohexanoyl-[acp]. Butyryl-[acp] + Malonyl-[acyl-carrier protein] <=> 3-Oxohexanoyl-[acp] + CO2 + Acyl-carrier protein (R04952, EC 2.3.1.179). Catalysed by 3-oxoacyl-[acyl-carrier-protein] synthase II: LOC145559407, LOC145580014, LOC145580224, LOC145587397, LOC145610304, LOC145612549, LOC145621608, LOC145636128.
* trans-Hex-2-enoyl-[acp] <=> Hexanoyl-[acp]. Hexanoyl-[acp] + NADP+ <=> trans-Hex-2-enoyl-[acp] + NADPH + H+ (R04956, EC 1.3.1.-). Catalysed by mitochondrial enoyl-[acyl-carrier protein] reductase / trans-2-enoyl-CoA reductase: LOC145617374, LOC145624493.
* Hexanoyl-[acp] + Malonyl-[acyl-carrier protein] => 3-Oxooctanoyl-[acp]. Hexanoyl-[acp] + Malonyl-[acyl-carrier protein] <=> 3-Oxooctanoyl-[acp] + CO2 + Acyl-carrier protein (R04957, EC 2.3.1.179). Catalysed by 3-oxoacyl-[acyl-carrier-protein] synthase II: LOC145559407, LOC145580014, LOC145580224, LOC145587397, LOC145610304, LOC145612549, LOC145621608, LOC145636128.
* trans-Oct-2-enoyl-[acp] <=> Octanoyl-[acp]. Octanoyl-[acp] + NADP+ <=> trans-Oct-2-enoyl-[acp] + NADPH + H+ (R04959, EC 1.3.1.-). Catalysed by mitochondrial enoyl-[acyl-carrier protein] reductase / trans-2-enoyl-CoA reductase: LOC145617374, LOC145624493.
* Octanoyl-[acp] + Malonyl-[acyl-carrier protein] => 3-Oxodecanoyl-[acp]. Octanoyl-[acp] + Malonyl-[acyl-carrier protein] <=> 3-Oxodecanoyl-[acp] + CO2 + Acyl-carrier protein (R04960, EC 2.3.1.179). Catalysed by 3-oxoacyl-[acyl-carrier-protein] synthase II: LOC145559407, LOC145580014, LOC145580224, LOC145587397, LOC145610304, LOC145612549, LOC145621608, LOC145636128.
* trans-Dec-2-enoyl-[acp] <=> Decanoyl-[acp]. Decanoyl-[acp] + NADP+ <=> trans-Dec-2-enoyl-[acp] + NADPH + H+ (R04962, EC 1.3.1.-). Catalysed by mitochondrial enoyl-[acyl-carrier protein] reductase / trans-2-enoyl-CoA reductase: LOC145617374, LOC145624493.
* Decanoyl-[acp] + Malonyl-[acyl-carrier protein] => 3-Oxododecanoyl-[acp]. Decanoyl-[acp] + Malonyl-[acyl-carrier protein] <=> 3-Oxododecanoyl-[acp] + CO2 + Acyl-carrier protein (R04963, EC 2.3.1.179). Catalysed by 3-oxoacyl-[acyl-carrier-protein] synthase II: LOC145559407, LOC145580014, LOC145580224, LOC145587397, LOC145610304, LOC145612549, LOC145621608, LOC145636128.
* trans-Dodec-2-enoyl-[acp] <=> Dodecanoyl-[acyl-carrier protein]. Dodecanoyl-[acyl-carrier protein] + NADP+ <=> trans-Dodec-2-enoyl-[acp] + NADPH + H+ (R04725, EC 1.3.1.-). Catalysed by mitochondrial enoyl-[acyl-carrier protein] reductase / trans-2-enoyl-CoA reductase: LOC145617374, LOC145624493.
* Dodecanoyl-[acyl-carrier protein] + Malonyl-[acyl-carrier protein] => 3-Oxotetradecanoyl-[acp]. Dodecanoyl-[acyl-carrier protein] + Malonyl-[acyl-carrier protein] <=> 3-Oxotetradecanoyl-[acp] + CO2 + Acyl-carrier protein (R04726, EC 2.3.1.179). Catalysed by 3-oxoacyl-[acyl-carrier-protein] synthase II: LOC145559407, LOC145580014, LOC145580224, LOC145587397, LOC145610304, LOC145612549, LOC145621608, LOC145636128.
* trans-Tetradec-2-enoyl-[acp] <=> Tetradecanoyl-[acp]. Tetradecanoyl-[acp] + NADP+ <=> trans-Tetradec-2-enoyl-[acp] + NADPH + H+ (R04967, EC 1.3.1.-). Catalysed by mitochondrial enoyl-[acyl-carrier protein] reductase / trans-2-enoyl-CoA reductase: LOC145617374, LOC145624493.
* Tetradecanoyl-[acp] + Malonyl-[acyl-carrier protein] => 3-Oxohexadecanoyl-[acp]. Tetradecanoyl-[acp] + Malonyl-[acyl-carrier protein] <=> 3-Oxohexadecanoyl-[acp] + CO2 + Acyl-carrier protein (R04968, EC 2.3.1.179). Catalysed by 3-oxoacyl-[acyl-carrier-protein] synthase II: LOC145559407, LOC145580014, LOC145580224, LOC145587397, LOC145610304, LOC145612549, LOC145621608, LOC145636128.
* trans-Hexadec-2-enoyl-[acp] <=> Hexadecanoyl-[acp]. Hexadecanoyl-[acp] + NADP+ <=> trans-Hexadec-2-enoyl-[acp] + NADPH + H+ (R04970, EC 1.3.1.-). Catalysed by mitochondrial enoyl-[acyl-carrier protein] reductase / trans-2-enoyl-CoA reductase: LOC145617374, LOC145624493.
* Acetyl-CoA <=> Malonyl-CoA. ATP + Acetyl-CoA + HCO3- <=> ADP + Orthophosphate + Malonyl-CoA (R00742, EC 6.4.1.2). Catalysed by acetyl-CoA carboxylase, biotin carboxylase subunit: LOC145579122 (145579122), LOC145610004 (145610004), LOC145635986 (145635986).
* Acetyl-CoA + Malonyl-[acyl-carrier protein] => Acetoacetyl-[acp]. Acetyl-CoA + Malonyl-[acyl-carrier protein] <=> Acetoacetyl-[acp] + CoA + CO2 (R10707, EC 2.3.1.180). Catalysed by 3-oxoacyl-[acyl-carrier-protein] synthase III: LOC145568112 (145568112), LOC145569501 (145569501), LOC145581568 (145581568), LOC145597884 (145597884), LOC145598040 (145598040), LOC145605148 (145605148).
* Hexadecanoic acid => Palmitoyl-CoA. ATP + Hexadecanoic acid + CoA <=> AMP + Palmitoyl-CoA + Diphosphate (R01280, EC 6.2.1.3). Catalysed by long-chain-fatty-acid---CoA ligase: LOC145558320 (145558320), LOC145558807 (145558807), LOC145567777 (145567777), LOC145568110 (145568110), LOC145574522 (145574522), LOC145583369 (145583369), LOC145585784 (145585784), LOC145586570 (145586570), LOC145589423 (145589423), LOC145589818 (145589818), LOC145591804 (145591804), LOC145592418 (145592418), LOC145596502 (145596502), LOC145598208 (145598208), LOC145603428 (145603428), LOC145606619 (145606619), LOC145613360 (145613360), LOC145614451 (145614451), LOC145619163 (145619163), LOC145620442 (145620442), LOC145628825 (145628825), LOC145631213 (145631213), LOC145639326 (145639326), LOC145639653 (145639653).
* Acyl-[acyl-carrier protein] + Malonyl-[acyl-carrier protein] => 3-Oxoacyl-[acyl-carrier protein]. Acyl-[acyl-carrier protein] + Malonyl-[acyl-carrier protein] <=> 3-Oxoacyl-[acyl-carrier protein] + CO2 + Acyl-carrier protein (R02768, EC 2.3.1.179). Catalysed by 3-oxoacyl-[acyl-carrier-protein] synthase II: LOC145559407, LOC145580014, LOC145580224, LOC145587397, LOC145610304, LOC145612549, LOC145621608, LOC145636128.
* trans-2,3-Dehydroacyl-[acyl-carrier protein] <=> Acyl-[acyl-carrier protein]. Acyl-[acyl-carrier protein] + NADP+ <=> trans-2,3-Dehydroacyl-[acyl-carrier protein] + NADPH + H+ (R01404, EC 1.3.1.-). Catalysed by mitochondrial enoyl-[acyl-carrier protein] reductase / trans-2-enoyl-CoA reductase: LOC145617374, LOC145624493.
* Hexadecanoyl-[acp] + Malonyl-[acyl-carrier protein] => 3-Oxostearoyl-[acp]. Hexadecanoyl-[acp] + Malonyl-[acyl-carrier protein] <=> 3-Oxostearoyl-[acp] + Acyl-carrier protein + CO2 (R07762, EC 2.3.1.179). Catalysed by 3-oxoacyl-[acyl-carrier-protein] synthase II: LOC145559407, LOC145580014, LOC145580224, LOC145587397, LOC145610304, LOC145612549, LOC145621608, LOC145636128.
* Octanoyl-[acp] => Octanoic acid. Octanoyl-[acp] + H2O <=> Acyl-carrier protein + Octanoic acid (R08157, EC 3.1.2.21). Catalysed by fatty acyl-ACP thioesterase B: LOC145568632 (145568632), LOC145571448 (145571448), LOC145575048 (145575048), LOC145579845 (145579845), LOC145599299 (145599299), LOC145610232 (145610232), LOC145618202 (145618202), LOC145619144 (145619144), LOC145635605 (145635605).
* Decanoyl-[acp] => Decanoic acid. Decanoyl-[acp] + H2O <=> Acyl-carrier protein + Decanoic acid (R08158, EC 3.1.2.21). Catalysed by fatty acyl-ACP thioesterase B: LOC145568632, LOC145571448, LOC145575048, LOC145579845, LOC145599299, LOC145610232, LOC145618202, LOC145619144, LOC145635605.
* Dodecanoyl-[acyl-carrier protein] => Dodecanoic acid. Dodecanoyl-[acyl-carrier protein] + H2O <=> Acyl-carrier protein + Dodecanoic acid (R04014, EC 3.1.2.14, 3.1.2.21). Catalysed by fatty acyl-ACP thioesterase B: LOC145568632, LOC145571448, LOC145575048, LOC145579845, LOC145599299, LOC145610232, LOC145618202, LOC145619144, LOC145635605.
* Tetradecanoyl-[acp] => Tetradecanoic acid. Tetradecanoyl-[acp] + H2O <=> Acyl-carrier protein + Tetradecanoic acid (R08159, EC 3.1.2.14). Catalysed by fatty acyl-ACP thioesterase B: LOC145568632, LOC145571448, LOC145575048, LOC145579845, LOC145599299, LOC145610232, LOC145618202, LOC145619144, LOC145635605.
* Hexadecanoyl-[acp] => Hexadecanoic acid. Hexadecanoyl-[acp] + H2O <=> Acyl-carrier protein + Hexadecanoic acid (R01706, EC 3.1.2.14). Catalysed by fatty acyl-ACP thioesterase B: LOC145568632, LOC145571448, LOC145575048, LOC145579845, LOC145599299, LOC145610232, LOC145618202, LOC145619144, LOC145635605.
* Long-chain fatty acid => Long-chain acyl-CoA. ATP + Long-chain fatty acid + CoA <=> AMP + Diphosphate + Long-chain acyl-CoA (R00390, EC 6.2.1.3). Catalysed by long-chain-fatty-acid---CoA ligase: LOC145558320, LOC145558807, LOC145567777, LOC145568110, LOC145574522, LOC145583369, LOC145585784, LOC145586570, LOC145589423, LOC145589818, LOC145591804, LOC145592418, LOC145596502, LOC145598208, LOC145603428, LOC145606619, LOC145613360, LOC145614451, LOC145619163, LOC145620442, LOC145628825, LOC145631213, LOC145639326, LOC145639653.
* Long-chain acyl-[acyl-carrier protein] => Long-chain fatty acid. Long-chain acyl-[acyl-carrier protein] + H2O <=> Acyl-carrier protein + Long-chain fatty acid (R12329, EC 3.1.2.14, 3.1.2.21). Catalysed by fatty acyl-ACP thioesterase B: LOC145568632, LOC145571448, LOC145575048, LOC145579845, LOC145599299, LOC145610232, LOC145618202, LOC145619144, LOC145635605.

## Modules complete in this genome
* beta-Oxidation, acyl-CoA synthesis (M00086)
